EMBL GEMs Stenotrophomonas nitritireducens 2001: Galactose metabolism
Organism: Stenotrophomonas nitritireducens 2001
3 reactions.
The model file names no subsystems; reactions are grouped by the subsystem or pathway that their identifiers have in BiGG, VMH, KEGG or MetaCyc, so a group may be only a fragment of its pathway.

reaction | equation | compartment | EC | gene rule | PMID
Galactose 1 phosphate uridylyltransferase | Alpha-D-Galactose 1-phosphate + H+ + UTP ⇌ Diphosphate + UDPgalactose | cytosol | 2.7.7.64 | - | -
Beta-glucuronidase (tryptophanyl) | H2O + Tryptophanyl-beta-D-glucuronide → D-Glucuronate + H+ + L-Tryptophan | cytosol | - | - | -
Glucuronosyltransferase (tryptophanyl) | L-Tryptophan + UDP-D-glucuronate ⇌ UDP + Tryptophanyl-beta-D-glucuronide | cytosol | - | - | -